Organism: Solanum tuberosum
Source: MapMan bin assignment (PLAZA 5.0)

Genes assigned to this bin (1):
- LOC102601265 (malonyl CoA-acyl carrier protein transacylase)

MapMan bin: Lipid metabolism > fatty acid biosynthesis > mitochondrial fatty acid synthase (mtFAS) system > malonyl-CoA:ACP transacylase (MCAT)
Identifier: 5.1.5.4
Parent bin: Lipid metabolism > fatty acid biosynthesis > mitochondrial fatty acid synthase (mtFAS) system
